Organism: Pseudoalteromonas peptidolytica F12-50-A1. Proteins placed by automatic annotation (unreviewed entries).

Member: phosphogluconate dehydratase (EC 4.2.1.12). Genes: edd (PPEP_a3862, A0A8I0MVG0)
  6-phospho-D-gluconate = 2-dehydro-3-deoxy-6-phospho-D-gluconate + H2O [RHEA:17277]

Pathway: Entner-Doudoroff pathway (carbohydrate metabolism) in Pseudoalteromonas peptidolytica F12-50-A1.
